Organism: Solanum lycopersicum
Source: MapMan bin assignment (MapMan store resource 539)

Genes assigned to this bin (6):
LOC101244735, LOC101245258, LOC101251153, LOC101260913, LOC101262034, LOC101262464

MapMan bin: Protein modification > phosphorylation > TKL protein kinase superfamily > LRR-VI protein kinase families > protein kinase (LRR-VI-2)
Identifier: 18.4.1.6.2
Parent bin: Protein modification > phosphorylation > TKL protein kinase superfamily > LRR-VI protein kinase families
